MapMan bin: Protein translocation > nucleus > nucleocytoplasmic transport
Species: Citrus clementina
Database: MapMan bin assignment (PLAZA 5.0)
Identifier: 23.5.1
Parent bin: Protein translocation > nucleus
Child terms with annotated genes: Protein translocation > nucleus > nucleocytoplasmic transport > nuclear pore complex (NPC) (28); Protein translocation > nucleus > nucleocytoplasmic transport > cargo receptor activities (20); Protein translocation > nucleus > nucleocytoplasmic transport > GTPase (Ran) (2); Protein translocation > nucleus > nucleocytoplasmic transport > Ran-activating protein (Ran-GAP) (2); Protein translocation > nucleus > nucleocytoplasmic transport > Ran-activation accessory protein (RanBP1) (1); Protein translocation > nucleus > nucleocytoplasmic transport > RanGDP-specific nuclear import factor (NTF2) (2)

Protein translocation > nucleus > nucleocytoplasmic transport > nuclear pore complex (NPC) (28):
- Ciclev10018026m.g
- LOC18031443 (nuclear pore complex protein NUP93A)
- LOC18031751 (nuclear-pore anchor)
- LOC18034311 (uncharacterized LOC18034311)
- LOC18035911 (nuclear pore complex protein NUP50A)
- LOC18035926 (nuclear pore complex protein NUP96)
- LOC18035974 (protein RAE1)
- LOC18036058 (nuclear pore complex protein NUP35)
- LOC18036205 (nuclear pore complex protein NUP58)
- LOC18036617 (nuclear pore complex protein NUP107)
- LOC18037184 (protein CPR-5)
- LOC18039668 (aladin)
- LOC18042740 (nuclear pore complex protein NUP160)
- LOC18043620 (nuclear pore complex protein NUP88)
- LOC18043849 (nuclear pore complex protein NUP54)
- LOC18046864 (nuclear pore complex protein NUP62)
- LOC18047801 (nuclear pore complex protein NUP98A)
- LOC18048196 (E3 ubiquitin-protein ligase HOS1)
- LOC18049855 (protein SEH1)
- LOC18050222 (uncharacterized LOC18050222)
- LOC18051531 (nuclear pore complex protein NUP214)
- LOC18051911 (nuclear pore complex protein NUP1)
- LOC18052034 (nuclear pore complex protein NUP133)
- LOC18052363 (nuclear pore complex protein NUP155)
- LOC18053732 (nuclear pore complex protein NUP43)
- LOC18053783 (zinc finger CCCH domain-containing protein 16)
- LOC18055016 (nuclear pore complex protein NUP85)
- LOC18055166 (nuclear pore complex protein NUP205)

Protein translocation > nucleus > nucleocytoplasmic transport > cargo receptor activities (20):
LOC18049477, LOC18036355, LOC18048288, LOC18039690, LOC18051535, LOC18032974, LOC18044676, LOC18047469, LOC18047541, LOC18049743, LOC18048420, LOC18042728, LOC18040474, LOC18039856, LOC18053293, LOC18034350, LOC18047331, LOC18044532, LOC18050271, LOC18038326

Protein translocation > nucleus > nucleocytoplasmic transport > GTPase (Ran) (2):
LOC18054940, LOC18054830

Protein translocation > nucleus > nucleocytoplasmic transport > Ran-activating protein (Ran-GAP) (2):
LOC18031862, LOC18049452

Protein translocation > nucleus > nucleocytoplasmic transport > Ran-activation accessory protein (RanBP1) (1):
LOC18033755

Protein translocation > nucleus > nucleocytoplasmic transport > RanGDP-specific nuclear import factor (NTF2) (2):
- LOC18043877 (nuclear transport factor 2B)
- LOC18052478 (nuclear transport factor 2B)
